Organism: Homo sapiens

Components:
1. CCL3L1 (C-C motif chemokine 3-like 1, UniProt P16619)
2. RGCC (Regulator of cell cycle RGCC, UniProt Q9H4X1)
3. CARS2 (Probable cysteine--tRNA ligase, mitochondrial, UniProt Q9HA77)
4. TLN2 (Talin-2, UniProt Q9Y4G6)

hu.MAP: huMAP3_12291.1
Evidence: machine learning method evidence used in automatic assertion (ECO:0008004)

Complex: Predicted complex CARS2-CCL3L1-RGCC-TLN2
Complex Portal accession: CPX-23388